Fatty acid biosynthesis in Tyto alba

Class: Lipid metabolism. Proteins placed by automatic annotation (unreviewed entries).

Member: 3-hydroxyacyl-[acyl-carrier-protein] dehydratase (EC 4.2.1.59); 3-oxoacyl-[acyl-carrier-protein] reductase (EC 1.1.1.100); beta-ketoacyl-[acyl-carrier-protein] synthase I (EC 2.3.1.41); [acyl-carrier-protein] S-malonyltransferase (EC 2.3.1.39); enoyl-[acyl-carrier-protein] reductase (NADPH, Re-specific) (EC 1.3.1.39); enoyl-[acyl-carrier-protein] reductase (EC 1.3.1.104); [acyl-carrier-protein] S-acetyltransferase (EC 2.3.1.38); oleoyl-[acyl-carrier-protein] hydrolase (EC 3.1.2.14). Genes: N341_04813 (A0A093FRR1)
  a (3R)-hydroxyacyl-[ACP] = a (2E)-enoyl-[ACP] + H2O [RHEA:13097]
  (3R)-hydroxydecanoyl-[ACP] = (2E)-decenoyl-[ACP] + H2O [RHEA:41860]
  a (3R)-hydroxyacyl-[ACP] + NADP(+) = a 3-oxoacyl-[ACP] + NADPH + H(+) [RHEA:17397]
  a fatty acyl-[ACP] + malonyl-[ACP] + H(+) = a 3-oxoacyl-[ACP] + holo-[ACP] + CO2 [RHEA:22836]
  holo-[ACP] + malonyl-CoA = malonyl-[ACP] + CoA [RHEA:41792]
  hexanoyl-[ACP] + malonyl-[ACP] + H(+) = 3-oxooctanoyl-[ACP] + holo-[ACP] + CO2 [RHEA:41836]
  tetradecanoyl-[ACP] + malonyl-[ACP] + H(+) = 3-oxohexadecanoyl-[ACP] + holo-[ACP] + CO2 [RHEA:41900]
  octanoyl-[ACP] + malonyl-[ACP] + H(+) = 3-oxodecanoyl-[ACP] + holo-[ACP] + CO2 [RHEA:41852]
  decanoyl-[ACP] + malonyl-[ACP] + H(+) = 3-oxododecanoyl-[ACP] + holo-[ACP] + CO2 [RHEA:41868]
  dodecanoyl-[ACP] + malonyl-[ACP] + H(+) = 3-oxotetradecanoyl-[ACP] + holo-[ACP] + CO2 [RHEA:41884]
  butanoyl-[ACP] + malonyl-[ACP] + H(+) = 3-oxohexanoyl-[ACP] + holo-[ACP] + CO2 [RHEA:41820]
  a 2,3-saturated acyl-[ACP] + NADP(+) = a (2E)-enoyl-[ACP] + NADPH + H(+) [RHEA:22564]
  (3R)-hydroxyhexadecanoyl-[ACP] = (2E)-hexadecenoyl-[ACP] + H2O [RHEA:41908]
  3-oxooctanoyl-[ACP] + NADPH + H(+) = (3R)-hydroxyoctanoyl-[ACP] + NADP(+) [RHEA:41840]
  (3R)-hydroxytetradecanoyl-[ACP] = (2E)-tetradecenoyl-[ACP] + H2O [RHEA:41892]
  (3R)-hydroxyhexanoyl-[ACP] = (2E)-hexenoyl-[ACP] + H2O [RHEA:41828]
  3-oxodecanoyl-[ACP] + NADPH + H(+) = (3R)-hydroxydecanoyl-[ACP] + NADP(+) [RHEA:41856]
  (3R)-hydroxybutanoyl-[ACP] = (2E)-butenoyl-[ACP] + H2O [RHEA:41808]
  3-oxohexanoyl-[ACP] + NADPH + H(+) = (3R)-hydroxyhexanoyl-[ACP] + NADP(+) [RHEA:41824]
  hexadecanoyl-[ACP] + malonyl-[ACP] + H(+) = 3-oxooctadecanoyl-[ACP] + holo-[ACP] + CO2 [RHEA:41916]
  (2E)-butenoyl-[ACP] + NADPH + H(+) = butanoyl-[ACP] + NADP(+) [RHEA:41812]
  (3R)-hydroxyoctanoyl-[ACP] = (2E)-octenoyl-[ACP] + H2O [RHEA:41844]
  (3R)-hydroxydodecanoyl-[ACP] = (2E)-dodecenoyl-[ACP] + H2O [RHEA:41876]
  3-oxobutanoyl-[ACP] + NADPH + H(+) = (3R)-hydroxybutanoyl-[ACP] + NADP(+) [RHEA:41804]
  3-oxohexadecanoyl-[ACP] + NADPH + H(+) = (3R)-hydroxyhexadecanoyl-[ACP] + NADP(+) [RHEA:41904]
  (2E)-hexenoyl-[ACP] + NADPH + H(+) = hexanoyl-[ACP] + NADP(+) [RHEA:41832]
  (2E)-hexadecenoyl-[ACP] + NADPH + H(+) = hexadecanoyl-[ACP] + NADP(+) [RHEA:41912]
  holo-[ACP] + acetyl-CoA = acetyl-[ACP] + CoA [RHEA:41788]
  hexadecanoyl-[ACP] + H2O = hexadecanoate + holo-[ACP] + H(+) [RHEA:41932]
  3-oxooctadecanoyl-[ACP] + NADPH + H(+) = (3R)-hydroxyoctadecanoyl-[ACP] + NADP(+) [RHEA:41920]
  tetradecanoyl-[ACP] + H2O = tetradecanoate + holo-[ACP] + H(+) [RHEA:30123]
  acetyl-[ACP] + malonyl-[ACP] + H(+) = 3-oxobutanoyl-[ACP] + holo-[ACP] + CO2 [RHEA:41800]
  3-oxotetradecanoyl-[ACP] + NADPH + H(+) = (3R)-hydroxytetradecanoyl-[ACP] + NADP(+) [RHEA:41888]
  (2E)-octenoyl-[ACP] + NADPH + H(+) = octanoyl-[ACP] + NADP(+) [RHEA:41848]
  (3R)-hydroxyoctadecanoyl-[ACP] = (2E)-octadecenoyl-[ACP] + H2O [RHEA:41924]
  (2E)-octadecenoyl-[ACP] + NADPH + H(+) = octadecanoyl-[ACP] + NADP(+) [RHEA:41928]
  (2E)-decenoyl-[ACP] + NADPH + H(+) = decanoyl-[ACP] + NADP(+) [RHEA:41864]
  (2E)-dodecenoyl-[ACP] + NADPH + H(+) = dodecanoyl-[ACP] + NADP(+) [RHEA:41880]
  (2E)-tetradecenoyl-[ACP] + NADPH + H(+) = tetradecanoyl-[ACP] + NADP(+) [RHEA:41896]
  3-oxododecanoyl-[ACP] + NADPH + H(+) = (3R)-hydroxydodecanoyl-[ACP] + NADP(+) [RHEA:41872]
Member: [acyl-carrier-protein] S-malonyltransferase (EC 2.3.1.39). Genes: N341_03558 (A0A093HDE4)
  holo-[ACP] + malonyl-CoA = malonyl-[ACP] + CoA [RHEA:41792]
Member: very-long-chain (3R)-3-hydroxyacyl-CoA dehydratase (EC 4.2.1.134). Genes: N341_10851 (A0A093EGJ1), N341_04667 (A0A093EQ64), N341_00583 (A0A093G1Z2)
  a very-long-chain (3R)-3-hydroxyacyl-CoA = a very-long-chain (2E)-enoyl-CoA + H2O [RHEA:45812]
  (3R)-hydroxyhexadecanoyl-CoA = (2E)-hexadecenoyl-CoA + H2O [RHEA:39159]
